Organism: Sphingobacterium cellulitidis. Proteins placed by automatic annotation (unreviewed entries).

Sub-pathway: L-threonine from L-aspartate
Step 1 of 5: aspartate kinase (EC 2.7.2.4). Genes: GCM10011516_18000 (A0A8H9FZU1), lysC (GCM10011516_29190, A0A8H9G0U4)
  L-aspartate + ATP = 4-phospho-L-aspartate + ADP [RHEA:23776]
Step 1 of 5: aspartate kinase (EC 2.7.2.4); homoserine dehydrogenase (EC 1.1.1.3). Genes: thrA (GCM10011516_19590, A0A8H9FYZ2)
  L-aspartate + ATP = 4-phospho-L-aspartate + ADP [RHEA:23776]
  L-homoserine + NAD(+) = L-aspartate 4-semialdehyde + NADH + H(+) [RHEA:15757]
  L-homoserine + NADP(+) = L-aspartate 4-semialdehyde + NADPH + H(+) [RHEA:15761]
Step 2 of 5: aspartate-semialdehyde dehydrogenase (EC 1.2.1.11). Genes: asd (GCM10011516_04750, A0A8H9FY92)
  L-aspartate 4-semialdehyde + phosphate + NADP(+) = 4-phospho-L-aspartate + NADPH + H(+) [RHEA:24284]
Step 3 of 5: homoserine dehydrogenase (EC 1.1.1.3). Genes: GCM10011516_12720 (A0A8H9FZ44)
  L-homoserine + NADP(+) = L-aspartate 4-semialdehyde + NADPH + H(+) [RHEA:15761]
Step 4 of 5: homoserine kinase (EC 2.7.1.39). Genes: thrB (GCM10011516_19600, A0A8H9G165)
  L-homoserine + ATP = O-phospho-L-homoserine + ADP + H(+) [RHEA:13985]

Pathway: L-threonine biosynthesis (amino-acid biosynthesis) in Sphingobacterium cellulitidis.
